Organism: Oryza sativa Japonica Group
Source: MapMan bin assignment (MapMan store resource 541)

Genes assigned to this bin (4):
LOC4333799, LOC4342467, LOC9267455, LOC_Os03g02100

MapMan bin: Protein biosynthesis > aminoacyl-tRNA synthetase activities > valine-tRNA ligase
Identifier: 17.2.22
Parent bin: Protein biosynthesis > aminoacyl-tRNA synthetase activities
